DNA damage response > nonhomologous end-joining (NHEJ) repair > protein ADP-ribosyltransferase (PARP3)
Tripterygium wilfordii, MapMan bin assignment (PLAZA 5.0)

Identifier: 14.4.4
Parent bin: DNA damage response > nonhomologous end-joining (NHEJ) repair

Genes assigned to this bin (1):
- TWI31G0173
